Receptor: LOC100281204
Organism: Zea mays

Ligands in cell-cell communication lists:
- A0A1D6KR63: listed by PlantPhoneDB; from orthologs
- A0A317Y6Q3: listed by PlantPhoneDB; from orthologs
- A0A3L6EUV4: listed by PlantPhoneDB; from orthologs
- A0A3L6FKI0: listed by PlantPhoneDB; from orthologs
- B4F999: listed by PlantPhoneDB; from orthologs
- Q1EPX7: listed by PlantPhoneDB; from orthologs
- Zm00001eb123470: listed by PlantPhoneDB; from orthologs